One subsystem of 712710.42 (emmamglass/ProbioticsAndWomensHealth), a genome-scale metabolic model of Tannerella serpentiformis: 8 reactions and 11 genes.
The model file names no subsystems; reactions are grouped by the subsystem or pathway that their identifiers have in BiGG, VMH, KEGG or MetaCyc, so a group may be only a fragment of its pathway.
Gene identifiers with a prefix, such as toh:BCB71_06670, appear to be sequence matches in KEGG and can belong to other species.

1. Ppdk, EC 2.7.9.1
   ATP + Phosphate + Pyruvate -> AMP + Phosphoenolpyruvate + PPi + 2 H+  (cytosol)
   Genes: toh:BCB71_06670

2. NTP:pyruvate O2-phosphotransferase, EC 2.7.1.40
   NTP + Pyruvate <-> NDP + Phosphoenolpyruvate + H+  (cytosol)
   Genes: toh:BCB71_02965

3. (R)-S-Lactoylglutathione methylglyoxal-lyase (isomerizing), EC 4.4.1.5
   (R)-S-Lactoylglutathione <-> GSH + 2-Oxopropanal  (cytosol)
   Genes: nja:NSJP_1616 or toh:BCB71_08330 or mfc:BRM9_0431

4. Glyoxalase Ii, EC 3.1.2.6
   H2O + (R)-S-Lactoylglutathione <-> D-Lactate + GSH + H+  (cytosol)
   Genes: cace:CACET_c17380 or toh:BCB71_05365

5. Pyruvate Formate Lyase, EC 2.3.1.54
   CoA + Pyruvate <-> Acetyl-CoA + Formate  (cytosol)
   Genes: toh:BCB71_06720

6. Acetyl-CoA hydrolase, EC 3.1.2.1
   H2O + Acetyl-CoA -> CoA + Acetate + H+  (cytosol)
   Genes: dat:HRM2_15970

7. ATP:acetate adenylyltransferase, EC 6.2.1.1
   ATP + Acetate -> Acetyl adenylate + PPi  (cytosol)
   Genes: rch:RUM_09930 or toh:BCB71_10525

8. Acetyl Adenylate:Coa Acetyltransferase, EC 6.2.1.1
   CoA + Acetyl adenylate <-> AMP + Acetyl-CoA + H+  (cytosol)
   Genes: rch:RUM_09930 or toh:BCB71_10525

Subsystem: Pyruvate metabolism